# DNA damage response > nucleotide excision repair (NER) > global genome nucleotide excision repair (GG-NER) > UV-damaged DNA-binding protein (UV-DDB) heterodimer

Organism: Trochodendron aralioides
Source: MapMan bin assignment (PLAZA 5.0)

DNA damage response > nucleotide excision repair (NER) > global genome nucleotide excision repair (GG-NER) > UV-damaged DNA-binding protein (UV-DDB) heterodimer > ubiquitination complex adapter component DDB1 (2):
- TAR624G1151
- TAR626G0448

DNA damage response > nucleotide excision repair (NER) > global genome nucleotide excision repair (GG-NER) > UV-damaged DNA-binding protein (UV-DDB) heterodimer > component DDB2 (1):
TAR636G2664

Identifier: 14.6.1.3
Parent bin: DNA damage response > nucleotide excision repair (NER) > global genome nucleotide excision repair (GG-NER)
Child terms with annotated genes: DNA damage response > nucleotide excision repair (NER) > global genome nucleotide excision repair (GG-NER) > UV-damaged DNA-binding protein (UV-DDB) heterodimer > ubiquitination complex adapter component DDB1 (2); DNA damage response > nucleotide excision repair (NER) > global genome nucleotide excision repair (GG-NER) > UV-damaged DNA-binding protein (UV-DDB) heterodimer > component DDB2 (1)
